Organism: Botrytis porri. Proteins placed by automatic annotation (unreviewed entries).

Sub-pathway: myo-inositol from D-glucose 6-phosphate
Step 1 of 2: inositol-3-phosphate synthase (EC 5.5.1.4). Genes: BPOR_0685g00020 (A0A4Z1KAP9)
  D-glucose 6-phosphate = 1D-myo-inositol 3-phosphate [RHEA:10716]
Step 2 of 2: inositol-phosphate phosphatase (EC 3.1.3.25). Genes: BPOR_0289g00030 (A0A4Z1KR21)
  a myo-inositol phosphate + H2O = myo-inositol + phosphate [RHEA:24056]

Pathway: myo-inositol biosynthesis (polyol metabolism) in Botrytis porri.
